DNA replication in Mucilaginibacter mallensis

Class: Genetic information processing. Proteins placed by automatic annotation (unreviewed entries).

Member: ribonucleoside-diphosphate reductase (EC 1.17.4.1). Genes: SAMN05216490_3422 (A0A1H2A8N3), SAMN05216490_3421 (A0A1H2A8U9)
  a 2'-deoxyribonucleoside 5'-diphosphate + [thioredoxin]-disulfide + H2O = a ribonucleoside 5'-diphosphate + [thioredoxin]-dithiol [RHEA:23252]
